Clusters of the STRING functional association network
Organism: Auxenochlorella protothecoides
Each line gives the genes, then the name.

F751_1955, F751_1957, F751_6045, F751_3006, F751_3660, F751_2048, F751_2062, F751_0649, F751_5194, F751_3256 -> Fatty acid synthase activity
F751_3006, F751_3660, F751_2048, F751_2062, F751_5194 -> 3-oxoacyl-[acyl-carrier-protein] synthase activity, and Acyl transferase
F751_0106, F751_3043, F751_3065, F751_6167, F751_1489, F751_6266, F751_6267, F751_4546, F751_4551, F751_4553, F751_4554, F751_4316, F751_1616 -> Vitamin B5 (pantothenate) metabolism, and Thioesterase type II, NRPS/PKS/S-FAS
F751_0106, F751_3043, F751_3065, F751_4554, F751_4316, F751_1616 -> Protein phosphopantetheinylation, and Polyketide synthase dehydratase
F751_6167, F751_6266, F751_6267, F751_4546, F751_4551, F751_4553 -> Polyketide synthase, ketoreductase domain, and Thioesterase type II, NRPS/PKS/S-FAS
F751_6027, F751_0494, F751_0581, F751_3645, F751_5328 -> Copper amine oxidase, and Polyamine oxidase activity
F751_6005, F751_4380, F751_3086, F751_2269, F751_1924, F751_3982, F751_0870, F751_4194, F751_4757, F751_4800, F751_4887, F751_6614, F751_1155, F751_6080, F751_2785, F751_5279, F751_0690, F751_1529, F751_6386, F751_4340, F751_3261, F751_5778 -> Mixed, incl. Alcohol dehydrogenase-like, N-terminal, and Carnitine synthesis
F751_4380, F751_3086, F751_2269, F751_1924, F751_3982, F751_4800, F751_4887, F751_6614, F751_1155, F751_0690, F751_1529, F751_6386, F751_3261, F751_5778 -> Alcohol dehydrogenase-like, N-terminal, and Aldo-keto reductase
F751_4380, F751_3086, F751_2269, F751_1924, F751_3982, F751_6614, F751_1155, F751_1529 -> Mixed, incl. Cellular response to aldehyde, and Aldo-keto reductase
F751_6005, F751_4194, F751_6080, F751_2785, F751_5279 -> Carnitine synthesis, and Six-bladed beta-propeller, TolB-like
F751_0476, F751_0478, F751_2980, F751_6444, F751_1119, F751_2896, F751_6837, F751_0233, F751_1967, F751_1969, F751_3983, F751_2443, F751_4168, F751_3601, F751_4893, F751_2234, F751_6627, F751_0622, F751_4984, F751_5899, F751_1327, F751_4497, F751_4505, F751_5622, F751_5653, F751_5927, F751_5398, F751_5184, F751_5341, F751_6344, F751_6356, F751_4069, F751_3687, F751_3696 -> Mixed, incl. Riboflavin metabolism, and Nicotinate and nicotinamide metabolism
F751_0476, F751_0478, F751_2980, F751_6444, F751_1119, F751_6837, F751_0233, F751_1967, F751_1969, F751_2443, F751_4893, F751_2234, F751_6627, F751_0622, F751_1327, F751_4497, F751_5622, F751_5653, F751_5927, F751_5398, F751_5184, F751_5341, F751_6356, F751_4069, F751_3687, F751_3696 -> Mixed, incl. Riboflavin metabolism, and Coenzyme A biosynthetic process
F751_6444, F751_6837, F751_1967, F751_2443, F751_2234, F751_1327, F751_4497, F751_5622, F751_5927, F751_5398, F751_5184, F751_5341, F751_6356, F751_4069, F751_3687 -> Coenzyme A biosynthetic process, and Folic acid-containing compound biosynthetic process
F751_6837, F751_4497, F751_6356, F751_4069, F751_3687 -> Folic acid-containing compound biosynthetic process
F751_6444, F751_1967, F751_2234, F751_5622, F751_5398 -> Coenzyme A biosynthetic process
F751_2980, F751_1119, F751_4893, F751_0622, F751_5653 -> FMN adenylyltransferase activity, and Riboflavin metabolism
F751_3983, F751_4168, F751_4984, F751_5899, F751_6344 -> NAD kinase, and NAD+ diphosphatase activity
F751_0080, F751_4258, F751_4259, F751_0457, F751_2931, F751_5532, F751_6434, F751_0429, F751_0435, F751_1122, F751_2822, F751_2843, F751_5809, F751_6780, F751_4014, F751_4016, F751_4035, F751_5006, F751_5033, F751_5037, F751_3084, F751_3118, F751_2370, F751_1816, F751_3921, F751_3958, F751_0498, F751_2543, F751_2597, F751_2624, F751_3629, F751_2643, F751_0620, F751_0746, F751_5861, F751_5898, F751_4489, F751_1200, F751_6079, F751_5403, F751_6337, F751_4329, F751_4056, F751_4113, F751_3255, F751_1607, F751_1628 -> Serine/threonine-protein kinase, active site, and Plant hormone signal transduction
F751_5532, F751_0429, F751_1122, F751_2822, F751_2843, F751_5809, F751_6780, F751_4014, F751_4016, F751_4035, F751_5033, F751_5037, F751_3084, F751_3118, F751_2370, F751_1816, F751_3921, F751_3958, F751_0498, F751_2543, F751_2597, F751_0620, F751_0746, F751_5861, F751_4489, F751_1200, F751_6079, F751_5403, F751_6337, F751_4329, F751_3255, F751_1607, F751_1628 -> Serine/threonine-protein kinase, active site, and Plant hormone signal transduction
F751_2362, F751_1930, F751_0890, F751_3010, F751_3015, F751_2557, F751_0765, F751_1230, F751_5634, F751_5407, F751_6582, F751_5745 -> Mixed, incl. Phenylalanine and tyrosine metabolism, and Glutathione transferase activity
F751_2362, F751_1930, F751_0890, F751_3015, F751_2557, F751_6582 -> Tyrosine catabolic process, and Pterin 4 alpha carbinolamine dehydratase
F751_5532, F751_6780, F751_5033, F751_5037, F751_3118, F751_2370, F751_3958, F751_0498, F751_2543, F751_2597, F751_0620, F751_5861, F751_4489, F751_1200, F751_6079, F751_1607, F751_1628 -> Serine/Threonine protein kinases, catalytic domain, and Serine-threonine/tyrosine-protein kinase, catalytic domain
CysT, F751_6755, F751_0364, F751_0437, F751_3374, F751_4408, F751_5827, F751_5828, F751_6774, F751_6820, F751_1250, F751_3069, F751_3182, F751_3185, F751_3191, F751_2313, F751_0524, F751_3619, F751_4650, F751_4707, F751_4836, F751_2152, F751_6662, F751_0702, F751_1233, F751_5619, F751_2742, F751_2743, F751_2769, F751_2773, F751_6366, F751_4108, F751_1642, F751_1644, F751_5797 -> Sulfur metabolism, and Flavoprotein pyridine nucleotide cytochrome reductase
F751_6755, F751_0437, F751_3374, F751_4408, F751_5827, F751_5828, F751_6774, F751_6820, F751_1250, F751_3182, F751_3191, F751_2313, F751_0524, F751_3619, F751_4836, F751_6662, F751_0702, F751_2742, F751_2743, F751_2769, F751_6366, F751_4108, F751_1642, F751_1644 -> Cysteine metabolic process, and Cytosol aminopeptidase family, catalytic domain
F751_6780, F751_5037, F751_3118, F751_2370, F751_3958, F751_0498, F751_5861, F751_6079, F751_1607, F751_1628 -> Mixed, incl. MAP kinase activity, and Signal transduction by L1
F751_6755, F751_3374, F751_4408, F751_5827, F751_5828, F751_6774, F751_6820, F751_1250, F751_3191, F751_0524, F751_0702, F751_2769, F751_6366, F751_4108, F751_1644 -> Sulfur metabolism
F751_6755, F751_6774, F751_1250, F751_2769, F751_6366, F751_4108 -> Sulfate assimilation, and Molybdenum
F751_6780, F751_5037, F751_3118, F751_2370, F751_6079 -> MAP kinase activity, and Intrinsic Pathway for Apoptosis
F751_4408, F751_5827, F751_5828, F751_0702, F751_1644 -> Cysteine biosynthetic process from serine
F751_0437, F751_3182, F751_2313, F751_3619, F751_4836, F751_2742, F751_2743 -> Mixed, incl. Cytosol aminopeptidase family, catalytic domain, and Sulfur compound catabolic process
F751_0364, F751_3185, F751_4650, F751_1233, F751_5619, F751_2773, F751_5797 -> Mixed, incl. Flavoprotein pyridine nucleotide cytochrome reductase, and Protein destabilization
F751_2987, F751_0374, F751_0376, F751_1249, F751_0217, F751_3677, F751_4540, F751_4558, F751_5637, F751_3578, F751_4331 -> Prolyl 4-hydroxylase, and Pyrroline-5-carboxylate reductase
F751_0374, F751_1249, F751_3677, F751_4540, F751_4558, F751_4331 -> Pyrroline-5-carboxylate reductase, and Prolyl 4-hydroxylase
F751_0038, F751_6411, F751_0431, F751_2828, F751_5023, F751_2384, F751_0900, F751_0903, F751_0904, F751_2527, F751_2689, F751_6681, F751_5699, F751_5701, F751_5617, F751_5402, F751_0644, F751_6698, F751_6944, F751_6956, F751_5288, F751_3523, F751_4049, F751_4079, F751_6487, F751_6524, F751_6543 -> Nucleobase metabolic process, and O2/CO2 exchange in erythrocytes
F751_0038, F751_0431, F751_2828, F751_0900, F751_0903, F751_0904, F751_2689, F751_6681, F751_5402, F751_0644, F751_6698, F751_6944, F751_6956, F751_5288, F751_3523, F751_4049, F751_4079, F751_6487, F751_6524, F751_6543 -> Mixed, incl. O2/CO2 exchange in erythrocytes, and Pyrimidine nucleobase metabolic process
F751_0431, F751_0903, F751_0904, F751_5402, F751_0644, F751_6944, F751_4049, F751_6487, F751_6524, F751_6543 -> Mixed, incl. Uracil catabolic process, and Pyrimidine biosynthesis
F751_0431, F751_0903, F751_0904, F751_0644, F751_6487 -> Pyrimidine biosynthesis, and Vitamin C (ascorbate) metabolism
F751_0038, F751_2828, F751_2689, F751_6698, F751_6956, F751_3523 -> Cytochrome b5, heme-binding site, and NADH:cytochrome b5 reductase-like
F751_6411, F751_5023, F751_2384, F751_2527, F751_5699, F751_5701, F751_5617 -> Purine nucleobase metabolic process
F751_6799, F751_6801, F751_6802, F751_1708, F751_4521, F751_4522, F751_6611, F751_5595, F751_0682, F751_6933, F751_1560, F751_4075, F751_6506, F751_5736 -> Mixed, incl. Thiamine metabolic process, and Pyridoxal 5-phosphate synthase (glutamine hydrolysing) activity
